A KEGG organism pathway
Organism: Xanthomonas arboricola (Prokaryotes > Bacteria > other Gammaproteobacteria > Xanthomonas)
Derived from the reference map by orthology, which does not show that the pathway is active here.

## Interactions and regulation (reference wiring, genes placed by orthology)
Sulfate/Thiosulfate is linked to the complex of XB05_21935 [cysA] + cysW + XB05_21925 [cysU] (relation type not given).
Orthophosphate is linked to the complex of XB05_02975 [pstB] + XB05_02980 [pstA] + XB05_02985 [pstC] + XB05_02990 [pstS]/XB05_02995 [pstS] (relation type not given).
Lipopolysaccharide is linked to the complex of XB05_12830 [wzt] + XB05_12835 [wzm] (relation type not given).
Alkanesulfonate is linked to the complex of ssuB/XB05_21075 [ssuB] + XB05_10655 [ssuC]/XB05_21070 [ssuC] + XB05_10660 [ssuA]/XB05_21080 [ssuA] (relation type not given).
Sodium cation is linked to the complex of XB05_15365 [natA] + XB05_15360 [natB] (relation type not given).
Fe3+ is linked to XB05_12055 [afuA] (relation type not given).
Molybdate is linked to the complex of XB05_11370 [modC] + XB05_11365 [modB] + XB05_11360 [modA]/XB05_12025 [modA] (relation type not given).
Lipoprotein is linked to the complex of XB05_05945 [lolD] + XB05_05950 [lolC_E_F] (relation type not given).
Putrescine is linked to the complex of XB05_07240 [potI] + potG + XB05_07270 [potF] + XB05_07245 [potH] (relation type not given).
Lipopolysaccharide is linked to the complex of XB05_09595 [lptB] + XB05_12600 [lptG] + XB05_12605 [lptF] (relation type not given).
Heme is linked to the complex of XB05_06685 [ccmA] + XB05_06690 [ccmB] + XB05_06695 [ccmC]/XB05_03450 [ccmC] (relation type not given).
Maltose/Maltodextrin is linked to ugpC (relation type not given).
Betaine/Choline/L-Proline is linked to the complex of XB05_17595 [opuA] + XB05_17600 [opuC] (relation type not given).
Galactose oligosaccharide/Cyclomaltodextrin/Maltodextrin is linked to ugpC (relation type not given).
Melibiose/Raffinose/Isomaltotriose is linked to ugpC (relation type not given).
Mannitol/D-Sorbitol is linked to ugpC (relation type not given).
D-Methionine is linked to the complex of XB05_13145 [metN] + XB05_13140 [metI] + XB05_13135 [metQ] (relation type not given).
Sucrose/Maltose/alpha,alpha-Trehalose is linked to ugpC (relation type not given).
Cellobiose is linked to ugpC (relation type not given).
alpha-1,5-L-Arabinobiose/alpha-1,5-L-Arabinotriose/alpha-1,5-L-Arabinotetraose is linked to ugpC (relation type not given).
Chitobiose is linked to ugpC (relation type not given).
Phospholipid is linked to the complex of XB05_12675 [mlaF]/XB05_16570 [mlaF] + XB05_12670 [mlaE]/XB05_16575 [mlaE] + XB05_16585 [mlaC] + XB05_12680 [mlaD]/XB05_16580 [mlaD] + XB05_16590 [mlaB] (relation type not given).
D-Glucose/D-Mannose is linked to ugpC (relation type not given).

## Genes
XB05_21920: sulfate transporter subunit [K23163]
XB05_21925: sulfate/thiosulfate transporter subunit [K02046]
cysW (XB05_21930): sulfate/thiosulfate transporter permease subunit [K02047]
XB05_21935: sulfate ABC transporter ATP-binding protein [K02045; EC 7.3.2.3]
XB05_10660: sulfonate ABC transporter substrate-binding protein [K15553]
XB05_21080: nitrate ABC transporter substrate-binding protein [K15553]
XB05_10655: ABC transporter permease [K15554]
XB05_21070: ABC transporter permease [K15554]
ssuB (XB05_10650): aliphatic sulfonates transport ATP-binding subunit [K15555; EC 7.6.2.14]
XB05_21075: sulfonate ABC transporter ATP-binding protein [K15555; EC 7.6.2.14]
XB05_11360: molybdenum ABC transporter substrate-binding protein [K02020]
XB05_12025: molybdenum ABC transporter substrate-binding protein [K02020]
XB05_11365: molybdate ABC transporter permease [K02018]
XB05_11370: molybdenum ABC transporter ATP-binding protein [K02017; EC 7.3.2.5]
XB05_12055: ABC transporter substrate-binding protein [K02012]
XB05_07270: spermidine/putrescine ABC transporter substrate-binding protein [K11073]
XB05_07240: spermidine/putrescine ABC transporter permease [K11074]
XB05_07245: spermidine/putrescine ABC transporter permease [K11075]
potG (XB05_07250): putrescine transporter ATP-binding subunit [K11076; EC 7.6.2.16]
XB05_17600: amino acid ABC transporter permease [K05845, K05846]
XB05_17595: ABC transporter ATP-binding protein [K05847; EC 7.6.2.9]
ugpC (XB05_05995): glycerol-3-phosphate transporter ATP-binding subunit [K10112; EC 7.5.2.-]
XB05_16585: organic solvent ABC transporter [K07323]
XB05_12680: ABC transporter substrate-binding protein [K02067]
XB05_16580: mammalian cell entry protein [K02067]
XB05_12670: ABC transporter permease [K02066]
XB05_16575: ABC transporter permease [K02066]
XB05_16590: anti-sigma B factor antagonist [K07122]
XB05_12675: iron ABC transporter ATP-binding protein [K02065]
XB05_16570: ABC transporter ATP-binding protein [K02065]
XB05_02990: phosphate-binding protein [K02040]
XB05_02995: phosphate ABC transporter substrate-binding protein [K02040]
XB05_02985: phosphate ABC transporter permease [K02037]
XB05_02980: phosphate ABC transporter permease [K02038]
XB05_02975: phosphate ABC transporter ATP-binding protein [K02036; EC 7.3.2.1]
XB05_13135: methionine ABC transporter substrate-binding protein [K02073]
XB05_13140: metal ABC transporter permease [K02072]
XB05_13145: methionine ABC transporter ATP-binding protein [K02071]
XB05_12835: sugar ABC transporter permease [K09690]
XB05_12830: sugar ABC transporter ATP-binding protein [K09691; EC 7.5.2.14]
XB05_15360: sodium ABC transporter permease [K09696]
XB05_15365: ABC transporter ATP-binding protein [K09697; EC 7.2.2.4]
XB05_05950: cell division protein FtsX [K09808]
XB05_05945: lipoprotein ABC transporter ATP-binding protein [K09810; EC 7.6.2.-]
XB05_06700: heme exporter protein CcmD [K02196]
XB05_03445: heme exporter protein CcmD [K02196]
XB05_06695: heme ABC transporter permease [K02195]
XB05_03450: heme ABC transporter permease [K02195]
XB05_06690: heme ABC transporter permease [K02194]
XB05_06685: cytochrome C biogenesis protein CcmA [K02193; EC 7.6.2.5]
XB05_12605: membrane protein [K07091]
XB05_12600: membrane protein [K11720]
XB05_09595: sugar ABC transporter ATP-binding protein [K06861; EC 7.5.2.5]
XB05_14130: cell division protein FtsX [K09811]
XB05_14135: ABC transporter [K09812]
XB05_05920: lipid transporter ATP-binding/permease [K11085; EC 7.5.2.6]
XB05_02590: ABC transporter [K13409]
XB05_08805: multidrug ABC transporter ATP-binding protein [K18893]
XB05_06745: ABC transporter ATP-binding protein [K16012]
XB05_06750: ABC transporter ATP-binding protein [K16013]

## Compounds on the reference map, across all species
Orthophosphate; L-Glutamate; D-Glucose; Heme; Manganese; Glycine; Zinc cation; L-Alanine; L-Lysine; L-Aspartate; Glutathione; Sulfate; L-Arginine; L-Glutamine; L-Serine; Copper; L-Ornithine; L-Phenylalanine; Urea; Nitrite; Sucrose; sn-Glycerol 3-phosphate; D-Fructose; Oligopeptide; Dipeptide; Choline; Glycerol; Biotin; D-Ribose; L-Leucine; Putrescine; L-Histidine; myo-Inositol; N-Acetyl-D-glucosamine; L-Proline; L-Amino acid; D-Mannose; Cobalt ion; D-Xylose; L-Valine; Cellobiose; L-Threonine; Maltose; Adenosine; Lactose; Nitrate; Taurine; Riboflavin; L-Arabinose; HCO3-; Nickel; Inosine; Uridine; Spermidine; Thiosulfate; Deoxyguanosine; D-Galacturonate; Lipopolysaccharide; Thiamine; Xylitol; Guanosine; Mannitol; L-Isoleucine; 5-Aminolevulinate; Pectate; Cytidine; Carnitine; L-Cystine; Raffinose; Erythritol; Deoxyuridine; Deoxyadenosine; Betaine; D-Sorbitol; D-Methionine; Phospholipid; Deoxycytidine; Choline sulfate; Cyclomaltodextrin; alpha,alpha-Trehalose; Orthophosphoric monoester; Hydroxyproline; Inositol 1-phosphate; 4-Trimethylammoniobutanoate; 4-Amino-5-hydroxymethyl-2-methylpyrimidine; Sodium cation; Cyanate; D-Allose; Phthalate; Xylobiose; Bacitracin; Chitobiose; Nopaline; D-Rhamnose; Xanthosine; Lipoprotein; Maltotriose; Maltodextrin; Oleandomycin; Isomaltotriose; Digalacturonate; 2-Aminoethylphosphonate; Galactose oligosaccharide; Methyl beta-D-galactoside; (E)-4-(Trimethylammonio)but-2-enoate; Octopine; Ciprofloxacin; Melibiose; Deoxyinosine; Vitamin B12; Fe(III)hydroxamate; Fe(III)dicitrate; Fe-enterobactin; Molybdate; Norfloxacin; Capsular polysaccharide; Lipo-oligosaccharide; Teichoic acid; Hemine; Sparfloxacin; Moxifloxacin; Polymyxin B; Colistin sulfate; Fe2+; Fe3+; Alkanesulfonate; Coelichelin; AI-2; Mannopine; Nickel(2+); N-Formyl-4-amino-5-aminomethyl-2-methylpyrimidine; alpha-1,5-L-Arabinobiose; alpha-1,5-L-Arabinotriose; alpha-1,5-L-Arabinotetraose; Aldotetraouronic acid; Tungstate; D-Galactofuranose; S-Methyl-L-cysteine; Maltotetraose

The pathway described above: ABC transporters - Xanthomonas arboricola
KEGG pathway xar02010
Class: Environmental Information Processing > Membrane transport

The ATP-binding cassette (ABC) transporters form one of the largest known protein families, and are widespread in bacteria, archaea, and eukaryotes. They couple ATP hydrolysis to active transport of a wide variety of substrates such as ions, sugars, lipids, sterols, peptides, proteins, and drugs. The structure of a prokaryotic ABC transporter usually consists of three components; typically two integral membrane proteins each having six transmembrane segments, two peripheral proteins that bind and hydrolyze ATP, and a periplasmic (or lipoprotein) substrate-binding protein. Many of the genes for the three components form operons as in fact observed in many bacterial and archaeal genomes. On the other hand, in a typical eukaryotic ABC transporter, the membrane spanning protein and the ATP-binding protein are fused, forming a multi-domain protein with the membrane-spanning domain (MSD) and the nucleotide-binding domain (NBD).
